N(7)-methylguanine-tRNA biosynthesis in Escherichia coli 55989

Class: tRNA modification. Proteins placed by automatic annotation (unreviewed entries).

Member: tRNA (guanine(46)-N(7))-methyltransferase (EC 2.1.1.33). Genes: yggH (EC55989_3253, B7LFM3)
  guanosine(46) in tRNA + S-adenosyl-L-methionine = N(7)-methylguanosine(46) in tRNA + S-adenosyl-L-homocysteine [RHEA:42708]
